# Phytohormone action > signalling peptides > NCRP (non-cysteine-rich-peptide) category > PIP/PIPL-peptide activity > PIP/PIPL-precursor polypeptide

Organism: Medicago truncatula
Source: MapMan bin assignment (PLAZA 5.0)

Genes assigned to this bin (12):
- Medtr1g018740
- Medtr1g107395
- Medtr1g107400
- Medtr1g107405
- Medtr1g107410
- Medtr2g016800
- Medtr4g068220
- Medtr4g095002
- Medtr4g095010
- Medtr5g004930
- Medtr5g016470
- Medtr8g087390

Identifier: 11.10.1.1.1
Parent bin: Phytohormone action > signalling peptides > NCRP (non-cysteine-rich-peptide) category > PIP/PIPL-peptide activity
